D-tagatose 6-phosphate degradation in Anaerococcus obesiensis

Class: Carbohydrate metabolism. Proteins placed by automatic annotation (unreviewed entries).

Sub-pathway: D-glyceraldehyde 3-phosphate and glycerone phosphate from D-tagatose 6-phosphate
Step 1 of 2: tagatose-6-phosphate kinase (EC 2.7.1.144). Genes: pfkB (I6H46_08900, A0A7T7UTL1), I6H46_01165 (A0A7T7UUD2), I6H46_02525 (A0A7T7UUV3)
  D-tagatofuranose 6-phosphate + ATP = D-tagatofuranose 1,6-bisphosphate + ADP + H(+) [RHEA:12420]
Step 2 of 2: tagatose-bisphosphate aldolase (EC 4.1.2.40). Genes: lacD (I6H46_02520, A0A7T7ZVP4)
  D-tagatofuranose 1,6-bisphosphate = D-glyceraldehyde 3-phosphate + dihydroxyacetone phosphate [RHEA:22948]
